Chlamydia trachomatis F/11-96

Carbohydrate-active enzymes of this genome, by CAZy family (locus or protein name [GenBank protein]).
Taxonomy ID: 1340853
Lineage: cellular organisms; Bacteria; Pseudomonadati; PVC group; Chlamydiota; Chlamydiia; Chlamydiales; Chlamydiaceae; Chlamydia/Chlamydophila group; Chlamydia; Chlamydia trachomatis
Glycoside Hydrolases (GH) in 4 proteins; GlycosylTransferases (GT) in 8 proteins; Carbohydrate Esterases (CE) in 1 proteins; Carbohydrate-Binding Modules (CBM) in 4 proteins

GH77
  O173_00470 [AGT66868.1]
GH171
  O173_03320 [AGT67360.1]
GT5
  O173_04455 [AGT67549.1]
GT19
  O173_02240 (LpxB) [AGT67171.1]
GT28
  O173_04255 [AGT67695.1]
GT30
  O173_01130 [AGT66973.1]
GT35
  O173_01350 [AGT67013.1]
GT44
  O173_00890 (fragment) [AGT67644.1]
GT119
  O173_04250 [AGT67515.1]
  O173_04025 [AGT67481.1]
CE11
  O173_02945 [AGT67290.1]
CBM48+GH13
  O173_00230 [AGT66827.1]
  O173_04855 [AGT67615.1]
CBM50
  O173_03295 [AGT67356.1]
CBM50+CBM50
  O173_04245 [AGT67514.1]